7,8-dihydroneopterin triphosphate biosynthesis in Penicillium polonicum

Class: Cofactor biosynthesis. Proteins placed by automatic annotation (unreviewed entries).

Other members. Genes: PENPOL_c001G09716 (A0A1V6P1Y4)
